A KEGG organism pathway
Organism: Pseudomonas mediterranea (Prokaryotes > Bacteria > other Gammaproteobacteria > Pseudomonas)
The steps and any description are KEGG's general ones. This genome's genes are matched to them by orthology.

Reaction sequence 1:
(1) Chorismate <=> 4-Hydroxybenzoate. 4-Hydroxybenzoate + Pyruvate <=> Chorismate (R01302, EC 4.1.3.40). Catalysed by chorismate lyase: E3Z27_27890.
(2) 4-Hydroxybenzoate + all-trans-Polyprenyl diphosphate => 4-Hydroxy-3-polyprenylbenzoate. all-trans-Polyprenyl diphosphate + 4-Hydroxybenzoate <=> 4-Hydroxy-3-polyprenylbenzoate + Diphosphate (R05000, EC 2.5.1.39). Catalysed by 4-hydroxybenzoate polyprenyltransferase: E3Z27_27895.
(3) 4-Hydroxy-3-polyprenylbenzoate => 2-Polyprenylphenol. 2-Polyprenylphenol + CO2 <=> 4-Hydroxy-3-polyprenylbenzoate (R04985, EC 4.1.1.98). Catalysed by 4-hydroxy-3-polyprenylbenzoate decarboxylase: ubiD (E3Z27_27075); flavin prenyltransferase: E3Z27_21620, E3Z27_24800.
(4) 2-Polyprenylphenol => 2-Polyprenyl-6-hydroxyphenol. 2-Polyprenylphenol + NADPH + H+ + Oxygen <=> 2-Polyprenyl-6-hydroxyphenol + NADP+ + H2O (R08768, EC 1.14.13.240). Catalysed by 2-polyprenylphenol 6-hydroxylase: E3Z27_27005.
(5) 2-Polyprenyl-6-hydroxyphenol => 2-Polyprenyl-6-methoxyphenol. 2-Polyprenyl-6-hydroxyphenol + S-Adenosyl-L-methionine <=> 2-Polyprenyl-6-methoxyphenol + S-Adenosyl-L-homocysteine (R08769, EC 2.1.1.222). Catalysed by 2-polyprenyl-6-hydroxyphenyl methylase / 3-demethylubiquinone-9 3-methyltransferase: ubiG (E3Z27_08230).
(6) 2-Polyprenyl-6-methoxyphenol => 2-Methoxy-6-all-trans-polyprenyl-1,4-benzoquinol. 2-Polyprenyl-6-methoxyphenol + Oxygen <=> 2-Methoxy-6-all-trans-polyprenyl-1,4-benzoquinol + H2O (R12658, EC 1.14.13.-). Catalysed by 2-octaprenyl-6-methoxyphenol hydroxylase: ubiH (E3Z27_27010).
(7) 2-Methoxy-6-all-trans-polyprenyl-1,4-benzoquinol => 5-Methoxy-2-methyl-3-(all-trans-polyprenyl)benzene-1,4-diol. S-Adenosyl-L-methionine + 2-Methoxy-6-all-trans-polyprenyl-1,4-benzoquinol <=> S-Adenosyl-L-homocysteine + 5-Methoxy-2-methyl-3-(all-trans-polyprenyl)benzene-1,4-diol (R09737, EC 2.1.1.201). Catalysed by demethylmenaquinone methyltransferase / 2-methoxy-6-polyprenyl-1,4-benzoquinol methylase: ubiE (E3Z27_01940).
(8) 5-Methoxy-2-methyl-3-(all-trans-polyprenyl)benzene-1,4-diol => 3-Demethylubiquinol. 5-Methoxy-2-methyl-3-(all-trans-polyprenyl)benzene-1,4-diol + Reduced acceptor + Oxygen <=> 3-Demethylubiquinol + Acceptor + H2O (R12067, EC 1.14.99.60). Catalysed by 3-demethoxyubiquinol 3-hydroxylase: coq7 (E3Z27_25580).
(9) 3-Demethylubiquinol => Ubiquinol. S-Adenosyl-L-methionine + 3-Demethylubiquinol <=> S-Adenosyl-L-homocysteine + Ubiquinol (R12657, EC 2.1.1.64). Catalysed by 2-polyprenyl-6-hydroxyphenyl methylase / 3-demethylubiquinone-9 3-methyltransferase: ubiG.

Reaction sequence 2:
(1) Chorismate <=> 4-Hydroxybenzoate. Reaction R01302 (E3Z27_27890), as in step 1 of reaction sequence 1.
(2) 4-Hydroxybenzoate + all-trans-Polyprenyl diphosphate => 4-Hydroxy-3-polyprenylbenzoate. Reaction R05000 (E3Z27_27895), as in step 2 of reaction sequence 1.
(3) 4-Hydroxy-3-polyprenylbenzoate => 2-Polyprenylphenol. Reaction R04985 (ubiD, E3Z27_21620, E3Z27_24800), as in step 3 of reaction sequence 1.
(4) 2-Polyprenylphenol => 2-Polyprenyl-6-hydroxyphenol. 2-Polyprenylphenol + Prephenate + Acceptor <=> 2-Polyprenyl-6-hydroxyphenol + Phenylpyruvate + CO2 + Reduced acceptor (R13439, EC 1.97.1.15). Catalysed by 2-(all-trans-polyprenyl)phenol 6-hydroxylase (prephenate) UbiU: E3Z27_15790; 2-(all-trans-polyprenyl)phenol 6-hydroxylase (prephenate) UbiV: E3Z27_15785.
(5) 2-Polyprenyl-6-hydroxyphenol => 2-Polyprenyl-6-methoxyphenol. Reaction R08769 (ubiG), as in step 5 of reaction sequence 1.
(6) 2-Polyprenyl-6-methoxyphenol => 2-Methoxy-6-all-trans-polyprenyl-1,4-benzoquinol. 2-Polyprenyl-6-methoxyphenol + Prephenate + Acceptor <=> 2-Methoxy-6-all-trans-polyprenyl-1,4-benzoquinol + Phenylpyruvate + CO2 + Reduced acceptor (R13440, EC 1.97.1.15). Catalysed by 2-(all-trans-polyprenyl)phenol 6-hydroxylase (prephenate) UbiU: E3Z27_15790; 2-(all-trans-polyprenyl)phenol 6-hydroxylase (prephenate) UbiV: E3Z27_15785.
(7) 2-Methoxy-6-all-trans-polyprenyl-1,4-benzoquinol => 5-Methoxy-2-methyl-3-(all-trans-polyprenyl)benzene-1,4-diol. Reaction R09737 (ubiE), as in step 7 of reaction sequence 1.
(8) 5-Methoxy-2-methyl-3-(all-trans-polyprenyl)benzene-1,4-diol => 3-Demethylubiquinol. 5-Methoxy-2-methyl-3-(all-trans-polyprenyl)benzene-1,4-diol + Prephenate + Acceptor <=> 3-Demethylubiquinol + Phenylpyruvate + CO2 + Reduced acceptor (R13441, EC 1.97.1.15). Catalysed by 2-(all-trans-polyprenyl)phenol 6-hydroxylase (prephenate) UbiU: E3Z27_15790; 2-(all-trans-polyprenyl)phenol 6-hydroxylase (prephenate) UbiV: E3Z27_15785.
(9) 3-Demethylubiquinol => Ubiquinol. Reaction R12657 (ubiG), as in step 9 of reaction sequence 1.

Further reactions:
* 1,4-Dihydroxy-2-naphthoyl-CoA => 1,4-Dihydroxy-2-naphthoate. 1,4-Dihydroxy-2-naphthoyl-CoA + H2O <=> 1,4-Dihydroxy-2-naphthoate + CoA (R07262, EC 3.1.2.28). Catalysed by 1,4-dihydroxy-2-naphthoyl-CoA hydrolase: E3Z27_20015.
* Demethylmenaquinol => Menaquinol. Demethylmenaquinol + S-Adenosyl-L-methionine <=> Menaquinol + S-Adenosyl-L-homocysteine (R09736, EC 2.1.1.163). Catalysed by demethylmenaquinone methyltransferase / 2-methoxy-6-polyprenyl-1,4-benzoquinol methylase: ubiE.
* Phylloquinone => Phylloquinol. Phylloquinone + NADH + H+ <=> Phylloquinol + NAD+ (R03816, EC 1.6.5.2). Catalysed by NAD(P)H dehydrogenase (quinone): wrbA (E3Z27_21435).
* Links 2-Polyprenyl-3-methyl-6-methoxy-1,4-benzoquinone and 2-Polyprenyl-3-methyl-5-hydroxy-6-methoxy-1,4-benzoquinone. 2-Polyprenyl-3-methyl-6-methoxy-1,4-benzoquinone + Reduced acceptor + Oxygen <=> 2-Polyprenyl-3-methyl-5-hydroxy-6-methoxy-1,4-benzoquinone + Acceptor + H2O (R08775, EC 1.14.13.-). Catalysed by 3-demethoxyubiquinol 3-hydroxylase: coq7.
* Menaquinone => Menaquinol. Menaquinone + H+ + NADH <=> Menaquinol + NAD+ (R02964, EC 1.6.5.2). Catalysed by NAD(P)H dehydrogenase (quinone): wrbA.
* 3-(4-Hydroxyphenyl)pyruvate => Homogentisate. 3-(4-Hydroxyphenyl)pyruvate + Oxygen <=> Homogentisate + CO2 (R02521, EC 1.13.11.27). Catalysed by 4-hydroxyphenylpyruvate dioxygenase: hppD (E3Z27_16935).
* 4-Hydroxybenzoyl-CoA => 4-Hydroxybenzoate. 4-Hydroxybenzoyl-CoA + H2O <=> 4-Hydroxybenzoate + CoA (R01301, EC 3.1.2.23). Catalysed by 4-hydroxybenzoyl-CoA thioesterase: ybgC (E3Z27_22350).
* 2-Polyprenyl-6-methoxyphenol + Oxygen <=> 2-Polyprenyl-6-methoxy-1,4-benzoquinone + H2O (R08773, EC 1.14.13.-). Catalysed by 2-octaprenyl-6-methoxyphenol hydroxylase: ubiH.
* 2-Polyprenyl-6-methoxy-1,4-benzoquinone + S-Adenosyl-L-methionine <=> 2-Polyprenyl-3-methyl-6-methoxy-1,4-benzoquinone + S-Adenosyl-L-homocysteine (R08774). Catalysed by demethylmenaquinone methyltransferase / 2-methoxy-6-polyprenyl-1,4-benzoquinol methylase: ubiE.

Other genes on the map:
* E3Z27_15780: SCP2 domain-containing protein [K24843]

The pathway described above: Ubiquinone and other terpenoid-quinone biosynthesis - Pseudomonas mediterranea
KEGG pathway pmed00130
Class: Metabolism > Metabolism of cofactors and vitamins

Ubiquinone (UQ), also called coenzyme Q, and plastoquinone (PQ) are electron carriers in oxidative phosphorylation and photosynthesis, respectively. The quinoid nucleus of ubiquinone is derived from the shikimate pathway; 4-hydroxybenzoate is directly formed from chorismate in bacteria, while it can be formed from either chorismate or tyrosine in yeast. The following biosynthesis of terpenoid moiety involves reactions of prenylation, decarboxylation, and three hydroxylations alternating with three methylations. The order of these reactions are somewhat different between bacteria and yeast. Phylloquinone (vitamin K1), menaquinone (vitamin K2), and tocopherol (vitamin E) are fat-soluble vitamins. Phylloquinone is a compound present in all photosynthetic plants serving as a cofactor for photosystem I-mediated electron transport. Menaquinone is an obligatory component of the electron-transfer pathway in bacteria.

Modules complete in this genome:
* Ubiquinone biosynthesis, prokaryotes, chorismate (+ polyprenyl-PP) => ubiquinol (M00117)
* Ubiquinone biosynthesis, O2-independent, prokaryotes, chorismate (+ polyprenyl-PP) => ubiquinol (M00989)
